Organism: Aurantiacibacter spongiae. Proteins placed by automatic annotation (unreviewed entries).

Sub-pathway: (R)-lactate from methylglyoxal
Step 2 of 2: hydroxyacylglutathione hydrolase (EC 3.1.2.6). Genes: gloB (EG799_02470, A0A3N5DIY5)
  an S-(2-hydroxyacyl)glutathione + H2O = a 2-hydroxy carboxylate + glutathione + H(+) [RHEA:21864]

Pathway: methylglyoxal degradation (secondary metabolite metabolism) in Aurantiacibacter spongiae.
